EMBL GEMs Legionella nautarum ATCC 49506: Transport, extracellular
Organism: Legionella nautarum ATCC 49506
25 reactions and 16 genes.
The model file names no subsystems; reactions are grouped by the subsystem or pathway that their identifiers have in BiGG, VMH, KEGG or MetaCyc, so a group may be only a fragment of its pathway.

1. Acetoacetate transport via proton symport
   Acetoacetate [extracellular space] + H+ [extracellular space] <-> Acetoacetate [cytosol] + H+ [cytosol]

2. Acetaldehyde reversible transport
   Acetaldehyde [extracellular space] <-> Acetaldehyde [cytosol]
   Genes: none (spontaneous)

3. 2 oxoglutarate reversible transport via symport
   2-Oxoglutarate [extracellular space] + H+ [extracellular space] <-> 2-Oxoglutarate [cytosol] + H+ [cytosol]
   Genes: WP_058504399.1

4. L arganine reversible transport via proton symport
   L-Arginine [extracellular space] + H+ [extracellular space] -> L-Arginine [cytosol] + H+ [cytosol]
   Genes: WP_058503106.1 or WP_058504492.1

5. Benzoate transport (diffusion)
   Benzoate [extracellular space] <-> Benzoate [cytosol]
   Genes: none (spontaneous)

6. CO2 transporter via diffusion
   CO2 [extracellular space] <-> CO2 [cytosol]
   Genes: none (spontaneous)

7. Ethanolamine transport via diffusion  extracellular
   Ethanolamine [extracellular space] <-> Ethanolamine [cytosol]

8. D-glucose transport in via proton symport
   D-Glucose [extracellular space] + H+ [extracellular space] -> D-Glucose [cytosol] + H+ [cytosol]
   Genes: WP_058503780.1

9. Guanine reversible transport via proton symport
   Guanine [extracellular space] + H+ [extracellular space] -> Guanine [cytosol] + H+ [cytosol]
   Genes: WP_058505118.1

10. H2O transport via diffusion
   H2O [extracellular space] <-> H2O [cytosol]
   Genes: none (spontaneous)

11. H2St
   Hydrogen sulfide [extracellular space] <-> Hydrogen sulfide [cytosol]
   Genes: none (spontaneous)

12. Hypoxanthine reversible transport via proton symport
   H+ [extracellular space] + Hypoxanthine [extracellular space] -> H+ [cytosol] + Hypoxanthine [cytosol]
   Genes: WP_058505118.1

13. Potassium reversible transport  via proton symport
   H+ [extracellular space] + Potassium [extracellular space] -> H+ [cytosol] + Potassium [cytosol]
   Genes: WP_058504203.1 or WP_058505300.1 or WP_065240305.1

14. Methanol diffusion
   Methanol [extracellular space] <-> Methanol [cytosol]

15. Sodium proton antiporter  HNA is 11
   Sodium [cytosol] + H+ [extracellular space] -> H+ [cytosol] + Sodium [extracellular space]
   Genes: WP_058503163.1 or WP_058504384.1 or WP_058505185.1

16. Ammonia reversible transport
   Ammonium [extracellular space] <-> Ammonium [cytosol]
   Genes: WP_058505242.1 (can also be spontaneous)

17. NO transport (diffusion)
   Nitric oxide [extracellular space] <-> Nitric oxide [cytosol]

18. O2 transport  diffusion
   O2 [extracellular space] <-> O2 [cytosol]
   Genes: none (spontaneous)

19. Phosphate reversible transport via symport
   H+ [extracellular space] + Phosphate [extracellular space] <-> H+ [cytosol] + Phosphate [cytosol]
   Genes: WP_058504494.1 or WP_058505979.1

20. L proline reversible transport via proton symport
   H+ [extracellular space] + L-Proline [extracellular space] <-> H+ [cytosol] + L-Proline [cytosol]
   Genes: WP_058504397.1

21. Putrescine/ornithine antiporter
   Ornithine [cytosol] + Putrescine [extracellular space] <-> Putrescine [cytosol] + Ornithine [extracellular space]
   Genes: WP_058503966.1

22. Spermidine transport out via proton antiport
   Spermidine [cytosol] + H+ [extracellular space] -> H+ [cytosol] + Spermidine [extracellular space]

23. Succinate transport via proton symport
   H+ [extracellular space] + Succinate [extracellular space] <-> H+ [cytosol] + Succinate [cytosol]
   Genes: WP_058504399.1

24. Thiamine transport in via proton symport
   H+ [extracellular space] + Thiamin [extracellular space] -> H+ [cytosol] + Thiamin [cytosol]

25. Xanthine reversible transport
   Xanthine [extracellular space] <-> Xanthine [cytosol]